# Calcium signaling pathway - Pelecanus crispus (Dalmatian pelican)
KEGG pathway pcri04020
Organism: Pelecanus crispus (Dalmatian pelican) (Eukaryotes > Animals > Birds > other Neoaves)
Derived from the reference map by orthology, which does not show that the pathway is active here.
Class: Environmental Information Processing > Signal transduction

Ca2+ that enters the cell from the outside is a principal source of signal Ca2+. Entry of Ca2+ is driven by the presence of a large electrochemical gradient across the plasma membrane. Cells use this external source of signal Ca2+ by activating various entry channels with widely different properties. The voltage-operated channels (VOCs) are found in excitable cells and generate the rapid Ca2+ fluxes that control fast cellular processes. There are many other Ca2+-entry channels, such as the receptor-operated channels (ROCs), for example the NMDA (N-methyl-D-aspartate) receptors (NMDARs) that respond to glutamate. There also are second-messenger-operated channels (SMOCs) and store-operated channels (SOCs). The other principal source of Ca2+ for signalling is the internal stores that are located primarily in the endoplasmic/sarcoplasmic reticulum (ER/SR), in which inositol-1,4,5-trisphosphate receptors (IP3Rs) or ryanodine receptors (RYRs) regulate the release of Ca2+. The principal activator of these channels is Ca2+ itself and this process of Ca2+-induced Ca2+ release is central to the mechanism of Ca2+ signalling. Various second messengers or modulators also control the release of Ca2+. IP3, which is generated by pathways using different isoforms of phospholipase C (PLCbeta, delta, epsilon, gamma and zeta), regulates the IP3Rs. Cyclic ADP-ribose (cADPR) releases Ca2+ via RYRs. Nicotinic acid adenine dinucleotide phosphate (NAADP) may activate a distinct Ca2+ release mechanism on separate acidic Ca2+ stores. Ca2+ release via the NAADP-sensitive mechanism may also feedback onto either RYRs or IP3Rs. cADPR and NAADP are generated by CD38. This enzyme might be sensitive to the cellular metabolism, as ATP and NADH inhibit it. The influx of Ca2+ from the environment or release from internal stores causes a very rapid and dramatic increase in cytoplasmic calcium concentration, which has been widely exploited for signal transduction. Some proteins, such as troponin C (TnC) involved in muscle contraction, directly bind to and sense Ca2+. However, in other cases Ca2+ is sensed through intermediate calcium sensors such as calmodulin (CALM).

[Interactions and regulation (reference wiring, genes placed by orthology)]
  SLC8A1/104031706 [SLC8A] is linked to Sodium cation and Calcium cation (relation type not given).
  Calcium cation is linked to PLCD3/PLCD4/PLCD1 and MCU (relation type not given).
  PLCD3/PLCD4/PLCD1 is linked to ITPR1/ITPR2/ITPR3 via D-myo-Inositol 1,4,5-trisphosphate.
  PLCD3/PLCD4/PLCD1 is linked to PRKCA via Diacylglycerol.
  ITPR1/ITPR2/ITPR3 is linked to Calcium cation (relation type not given).
  PRKCA is linked to Calcium cation (relation type not given).
  CHRM3 group (CHRM3, CHRM5, ADRB2, DRD1, HRH2, HTR5A, HTR6, HTR7, ADORA2A, ADORA2B, DRD5, 104032584 [HRH2], 104024115 [HTR5], 104033205 [HTR7], 104034053 [DRD5], 104038192 [DRD5]) activates GNAL.
  GNAL activates ADCY2 group (ADCY2, ADCY7, ADCY8, ADCY9).
  ADCY2 group is linked to PRKACB via 3',5'-Cyclic AMP.
  PRKACB inhibits PLN by phosphorylation.
  PLN inhibits ATP2A2/ATP2A3.
  ATP2A2/ATP2A3 is linked to Calcium cation (relation type not given).
  ATP2B2/ATP2B1/ATP2B4 is linked to Calcium cation (relation type not given).
  STIM2 activates ORAI1/ORAI2.
  ORAI1/ORAI2 is linked to Calcium cation (relation type not given).
  SLN inhibits ATP2A2/ATP2A3.
  The complex of VDAC1/VDAC2/VDAC3 + PPIF + SLC25A5/SLC25A4/SLC25A6 is linked to Calcium cation (relation type not given).
  TNNC1 is linked to Calcium cation (relation type not given).
  CACNA1S is linked to Calcium cation (relation type not given).
  CACNA1S activates RYR3.
  RYR3 is linked to Calcium cation (relation type not given).
  CACNA1B/CACNA1E is linked to Calcium cation (relation type not given).
  CACNA1G/CACNA1H/CACNA1I is linked to Calcium cation (relation type not given).
  CHRFAM7A group (CHRFAM7A, GRIN1, GRIN2A, GRIN2B, GRIN3A, P2RX1, P2RX5, 104025157 [P2RX4], 104037174 [P2RX7]) is linked to Calcium cation (relation type not given).
  PHKG1 group (PHKG1, PHKA2, PHKA1, PHKB) binds CALM1 group (CALM1, CALML4, CALM2, 104026829 [CALM], 104031942 [CALM]).
  CALM1 group activates MYLK3/MYLK4/104028585 [MYLK], PDE1A and ADCY8.
  CALM1 group is linked to Calcium cation (relation type not given).
  CALM1 group binds NOS1/NOS2.
  PPP3CC group (PPP3CC, PPP3CB, PPP3CA, PPP3R1) binds CALM1 group.
  PPP3CC group activates NFATC1/NFATC2 and TFEB by dephosphorylation.
  CAMK1G group (CAMK1G, CAMK2G, CAMK2D, CAMK2A) binds CALM1 group.
  EGF group (EGF, PDGFA, PDGFB, PDGFC, FGF8, FGF20, FGF3, FGF7, FGF18, FGF6, FGF9, FGF19, FGF23, VEGFA, VEGFC, VEGFD, NGF, HGF, GDNF) activates EGFR group (EGFR, PDGFRA, PDGFRB, FGFR3, FGFR4, FLT1, FLT4, KDR, MET, RET, 104027334 [FLT1]).
  EGFR group activates PLCG1/PLCG2/104034184 [PLCG1].
  PLCG1/PLCG2/104034184 [PLCG1] is linked to ITPR1/ITPR2/ITPR3 via D-myo-Inositol 1,4,5-trisphosphate.
  PLCG1/PLCG2/104034184 [PLCG1] is linked to PRKCA via Diacylglycerol.
  F2R group (F2R, BDKRB1, BDKRB2, CHRM2, CHRM3, ADRA1A, ADRA1B, HRH1, HTR2B, HTR2A, HTR2C, AGTR1, GRPR, CCKAR, CXCR4, EDNRA, EDNRB, TACR1, TACR2, TACR3, AVPR1B, OXTR, LHCGR, PTGER3, PTGFR, TBXA2R, PTAFR, TRHR, CYSLTR1, CYSLTR2, GRM1, 104034912 [EDNRB], 104035290 [TRHR]) activates GNAQ/GNA11/GNA14.
  GNAQ/GNA11/GNA14 activates PLCB4/PLCB1/PLCB2.
  PLCB4/PLCB1/PLCB2 is linked to ITPR1/ITPR2/ITPR3 via D-myo-Inositol 1,4,5-trisphosphate.
  PLCB4/PLCB1/PLCB2 is linked to PRKCA via Diacylglycerol.
  PLCZ1 is linked to ITPR1/ITPR2/ITPR3 via D-myo-Inositol 1,4,5-trisphosphate.
  PLCZ1 is linked to PRKCA via Diacylglycerol.
  CASQ2 binds the complex of TRDN + ASPH + RYR3.
  PTK2B is linked to Calcium cation (relation type not given).
  CD38 is linked to RYR3 via Cyclic ADP-ribose.
  CD38 is linked to ATP and NADH (relation type not given).
  CD38 is linked to TPCN1/TPCN2 via Nicotinic acid adenine dinucleotide phosphate.
  TPCN1/TPCN2 is linked to Calcium cation (relation type not given).
  1-Phosphatidyl-1D-myo-inositol 3,5-bisphosphate is linked to TPCN1/TPCN2 and MCOLN1/MCOLN2/MCOLN3 (relation type not given).
  MCOLN1/MCOLN2/MCOLN3 is linked to Calcium cation (relation type not given).
  ITPKA is linked to Calcium cation (relation type not given).

[Genes]
  SLC8A1 (104029742): sodium/calcium exchanger 1 isoform X1 [K05849]
  104031706: sodium/calcium exchanger 3 [K05849]
  ATP2B2 (104033627): LOW QUALITY PROTEIN: plasma membrane calcium-transporting ATPase 2-like [K05850; EC 7.2.2.10]
  ATP2B1 (104035163): plasma membrane calcium-transporting ATPase 1 [K05850; EC 7.2.2.10]
  ATP2B4 (104037981): plasma membrane calcium-transporting ATPase 1-like [K05850; EC 7.2.2.10]
  CHRM3 (104034974): muscarinic acetylcholine receptor M3 [K04131]
  CHRM5 (104038579): muscarinic acetylcholine receptor M5 [K04133]
  ADORA2A (104027525): adenosine receptor A2a [K04266]
  ADORA2B (104039136): adenosine receptor A2b [K04267]
  ADRB2 (104037753): beta-2 adrenergic receptor [K04142]
  DRD1 (104033675): D(1A) dopamine receptor [K04144]
  DRD5 (104032780): D(1B) dopamine receptor-like [K05840]
  104034053: LOW QUALITY PROTEIN: D(1C) dopamine receptor-like [K05840]
  104038192: D(1) dopamine receptor-like [K05840]
  104032584: octopamine receptor-like [K04150]
  HRH2 (104034907): histamine H2 receptor-like [K04150]
  104024115: 5-hydroxytryptamine receptor 5A-like [K04161]
  HTR5A (104033585): 5-hydroxytryptamine receptor 5A [K04161]
  HTR6 (104025317): 5-hydroxytryptamine receptor 6 [K04162]
  HTR7 (104026227): 5-hydroxytryptamine receptor 7 [K04163]
  104033205: LOW QUALITY PROTEIN: 5-hydroxytryptamine receptor 7-like [K04163]
  GNAL (104038928): guanine nucleotide-binding protein G(olf) subunit alpha [K04633]
  ADCY2 (104031366): adenylate cyclase type 2 [K08042; EC 4.6.1.1]
  ADCY7 (104031527): adenylate cyclase type 7 [K08047; EC 4.6.1.1]
  ADCY8 (104028976): adenylate cyclase type 8 [K08048; EC 4.6.1.1]
  ADCY9 (104028600): adenylate cyclase type 9 [K08049; EC 4.6.1.1]
  PRKACB (104025625): cAMP-dependent protein kinase catalytic subunit beta-like [K04345; EC 2.7.11.11]
  PLN (104036024): cardiac phospholamban [K05852]
  SLN (104034817): sarcolipin [K22642]
  ATP2A2 (104035736): LOW QUALITY PROTEIN: sarcoplasmic/endoplasmic reticulum calcium ATPase 2-like [K05853; EC 7.2.2.10]
  ATP2A3 (104037269): sarcoplasmic/endoplasmic reticulum calcium ATPase 3 [K05853; EC 7.2.2.10]
  STIM2 (104028637): stromal interaction molecule 2 [K18196]
  ORAI1 (104026403): calcium release-activated calcium channel protein 1 [K16056]
  ORAI2 (104028768): protein orai-2 [K16057]
  CACNA1S (104028054): voltage-dependent L-type calcium channel subunit alpha-1S [K04857]
  CACNA1B (104034918): LOW QUALITY PROTEIN: voltage-dependent N-type calcium channel subunit alpha-1B-like [K04849]
  CACNA1E (104031192): voltage-dependent R-type calcium channel subunit alpha-1E [K04852]
  CACNA1G (104033323): voltage-dependent T-type calcium channel subunit alpha-1G [K04854]
  CACNA1H (104032402): voltage-dependent T-type calcium channel subunit alpha-1H-like [K04855]
  CACNA1I (104029786): voltage-dependent T-type calcium channel subunit alpha-1I-like [K04856]
  CHRFAM7A (104025386): neuronal acetylcholine receptor subunit alpha-7 [K04809]
  GRIN1 (104036337): LOW QUALITY PROTEIN: glutamate receptor ionotropic, NMDA 1 [K05208]
  GRIN2A (104036522): glutamate receptor ionotropic, NMDA 2A [K05209]
  GRIN2B (104033391): LOW QUALITY PROTEIN: glutamate receptor ionotropic, NMDA 2B [K05210]
  GRIN3A (104028295): glutamate receptor ionotropic, NMDA 3A-like [K05213]
  P2RX1 (104037270): P2X purinoceptor 1 [K05215]
  104025157: P2X purinoceptor 4-like [K05218]
  P2RX5 (104025015): P2X purinoceptor 5 [K05219]
  104037174: LOW QUALITY PROTEIN: P2X purinoceptor 7-like [K05220]
  RYR3 (104032315): LOW QUALITY PROTEIN: ryanodine receptor 3-like [K04963]
  TRDN (104032158): triadin [K23449]
  CASQ2 (104027031): calsequestrin-2 [K23445]
  ASPH (104034202): uncharacterized protein LOC104034202 [K00476; EC 1.14.11.16]
  CYSLTR1 (104037666): cysteinyl leukotriene receptor 1 [K04322]
  CYSLTR2 (104027783): cysteinyl leukotriene receptor 2 [K04323]
  CHRM2 (104030495): muscarinic acetylcholine receptor M2 [K04130]
  ADRA1A (104032219): alpha-1A adrenergic receptor [K04135]
  ADRA1B (104031446): alpha-1B adrenergic receptor [K04136]
  AGTR1 (104026496): type-1 angiotensin II receptor [K04166]
  EDNRA (104025404): endothelin-1 receptor [K04197]
  104034912: endothelin B receptor-like [K04198]
  EDNRB (104035421): endothelin B receptor [K04198]
  F2R (104038298): proteinase-activated receptor 1 [K03914]
  GRM1 (104037592): metabotropic glutamate receptor 1 [K04603]
  GRPR (104029326): gastrin-releasing peptide receptor [K04169]
  HRH1 (104024799): histamine H1 receptor [K04149]
  HTR2B (104025913): 5-hydroxytryptamine receptor 2B [K04157]
  HTR2A (104027622): 5-hydroxytryptamine receptor 2A [K04157]
  HTR2C (104031216): 5-hydroxytryptamine receptor 2C [K04157]
  LHCGR (104033932): lutropin-choriogonadotropic hormone receptor [K04248]
  OXTR (104029591): oxytocin receptor [K04229]
  AVPR1B (104028115): vasopressin V1b receptor [K04227]
  PTAFR (104024955): platelet-activating factor receptor [K04279]
  PTGER3 (104023881): prostaglandin E2 receptor EP3 subtype [K04260]
  PTGFR (104033474): prostaglandin F2-alpha receptor isoform X1 [K04262]
  BDKRB1 (104032137): B1 bradykinin receptor [K03915]
  BDKRB2 (104032128): B2 bradykinin receptor [K03916]
  TACR1 (104031225): substance-P receptor [K04222]
  TACR2 (104024690): substance-K receptor-like [K04223]
  TACR3 (104029342): neuromedin-K receptor [K04224]
  TBXA2R (104035609): thromboxane A2 receptor [K04264]
  TRHR (104029321): thyrotropin-releasing hormone receptor [K04282]
  104035290: LOW QUALITY PROTEIN: thyrotropin-releasing hormone receptor-like [K04282]
  CCKAR (104026208): cholecystokinin receptor type A [K04194]
  CXCR4 (104026475): C-X-C chemokine receptor type 4 [K04189]
  GNAQ (104035325): guanine nucleotide-binding protein G(q) subunit alpha-like [K04634]
  GNA11 (104025944): guanine nucleotide-binding protein subunit alpha-11 isoform X1 [K04635]
  GNA14 (104032793): guanine nucleotide-binding protein subunit alpha-14 [K04636]
  EGF (104033554): pro-epidermal growth factor [K04357]
  PDGFA (104025397): platelet-derived growth factor subunit A [K04359]
  PDGFB (104039168): platelet-derived growth factor subunit B [K17386]
  PDGFC (104033217): platelet-derived growth factor C-like [K05450]
  FGF8 (104023976): fibroblast growth factor 8 [K04358]
  FGF20 (104026036): fibroblast growth factor 20-like [K04358]
  FGF3 (104026409): fibroblast growth factor 3 [K04358]
  FGF7 (104034073): fibroblast growth factor 7 [K04358]
  FGF18 (104034470): fibroblast growth factor 18 [K04358]
  FGF6 (104035949): fibroblast growth factor 6 [K04358]
  FGF9 (104036246): fibroblast growth factor 9 [K04358]
  FGF19 (104037949): fibroblast growth factor 19 [K22603]
  FGF23 (104035954): fibroblast growth factor 23 [K22428]
  VEGFA (104029963): vascular endothelial growth factor A [K05448]
  VEGFC (104035197): vascular endothelial growth factor C [K05449]
  VEGFD (104038342): vascular endothelial growth factor D [K05449]
  NGF (104038527): beta-nerve growth factor [K02582]
  HGF (104032357): hepatocyte growth factor-like [K05460]
  GDNF (104028262): glial cell line-derived neurotrophic factor isoform X1 [K05452]
  EGFR (104033436): epidermal growth factor receptor-like [K04361; EC 2.7.10.1]
  PDGFRA (104033607): platelet-derived growth factor receptor alpha [K04363; EC 2.7.10.1]
  PDGFRB (104036032): platelet-derived growth factor receptor beta [K05089; EC 2.7.10.1]
  FGFR3 (104033657): fibroblast growth factor receptor 3 [K05094; EC 2.7.10.1]
  FGFR4 (104036309): LOW QUALITY PROTEIN: fibroblast growth factor receptor 4-like [K05095; EC 2.7.10.1]
  104027334: vascular endothelial growth factor receptor kdr-like [K05096; EC 2.7.10.1]
  FLT1 (104031758): LOW QUALITY PROTEIN: vascular endothelial growth factor receptor 1 [K05096; EC 2.7.10.1]
  FLT4 (104033046): vascular endothelial growth factor receptor 3 [K05097; EC 2.7.10.1]
  KDR (104036736): LOW QUALITY PROTEIN: vascular endothelial growth factor receptor 2 [K05098; EC 2.7.10.1]
  MET (104036015): hepatocyte growth factor receptor [K05099; EC 2.7.10.1]
  RET (104023771): proto-oncogene tyrosine-protein kinase receptor Ret [K05126; EC 2.7.10.1]
  PLCD3 (104024912): 1-phosphatidylinositol 4,5-bisphosphate phosphodiesterase delta-3 [K05857; EC 3.1.4.11]
  PLCD4 (104032775): LOW QUALITY PROTEIN: 1-phosphatidylinositol 4,5-bisphosphate phosphodiesterase delta-4 [K05857; EC 3.1.4.11]
  PLCD1 (104034373): 1-phosphatidylinositol 4,5-bisphosphate phosphodiesterase delta-1 [K05857; EC 3.1.4.11]
  PLCB4 (104027940): 1-phosphatidylinositol 4,5-bisphosphate phosphodiesterase beta-4 [K05858; EC 3.1.4.11]
  PLCB1 (104028316): 1-phosphatidylinositol 4,5-bisphosphate phosphodiesterase beta-1 [K05858; EC 3.1.4.11]
  PLCB2 (104036936): 1-phosphatidylinositol 4,5-bisphosphate phosphodiesterase beta-2 [K05858; EC 3.1.4.11]
  104034184: 1-phosphatidylinositol 4,5-bisphosphate phosphodiesterase gamma-1-like [K01116; EC 3.1.4.11]
  PLCG1 (104036285): 1-phosphatidylinositol 4,5-bisphosphate phosphodiesterase gamma-1 [K01116; EC 3.1.4.11]
  PLCG2 (104033730): 1-phosphatidylinositol 4,5-bisphosphate phosphodiesterase gamma-2 [K05859; EC 3.1.4.11]
  PLCZ1 (104035170): 1-phosphatidylinositol 4,5-bisphosphate phosphodiesterase zeta-1 [K05861; EC 3.1.4.11]
  ITPR1 (104037068): inositol 1,4,5-trisphosphate receptor type 1 [K04958]
  ITPR2 (104029680): inositol 1,4,5-trisphosphate receptor type 2 [K04959]
  ITPR3 (104027348): inositol 1,4,5-trisphosphate receptor type 3 [K04960]
  CD38 (104026992): ADP-ribosyl cyclase/cyclic ADP-ribose hydrolase 1 [K01242; EC 3.2.2.6, 2.4.99.20]
  TPCN1 (104031354): two pore calcium channel protein 1 [K16896]
  TPCN2 (104030373): two pore calcium channel protein 2 [K14077]
  MCOLN1 (104035333): mucolipin-1 [K04992]
  MCOLN2 (104024879): mucolipin-2 [K04993]
  MCOLN3 (104027023): mucolipin-3 [K04994]
  MCU (104036428): calcium uniporter protein, mitochondrial [K20858]
  VDAC1 (104036645): voltage-dependent anion-selective channel protein 1 [K05862]
  VDAC2 (104025300): voltage-dependent anion-selective channel protein 2 [K15040]
  VDAC3 (104026483): voltage-dependent anion-selective channel protein 3 isoform X1 [K15041]
  SLC25A5 (104025953): ADP/ATP translocase 2 [K05863]
  SLC25A4 (104026202): ADP/ATP translocase 1-like [K05863]
  SLC25A6 (104037502): ADP/ATP translocase 3 [K05863]
  PPIF (104039187): peptidyl-prolyl cis-trans isomerase F, mitochondrial [K09565; EC 5.2.1.8]
  TNNC1 (104037274): troponin C, slow skeletal and cardiac muscles isoform X1 [K05865]
  104026829: LOW QUALITY PROTEIN: calmodulin-like [K02183]
  CALM1 (104031604): LOW QUALITY PROTEIN: calmodulin-A-like [K02183]
  CALML4 (104031718): calmodulin-like protein 4 [K02183]
  CALM2 (104031734): calmodulin [K02183]
  104031942: calmodulin, striated muscle [K02183]
  PHKG1 (104030961): phosphorylase b kinase gamma catalytic chain, skeletal muscle/heart isoform isoform X1 [K00871; EC 2.7.11.19]
  PHKA2 (104027122): phosphorylase b kinase regulatory subunit alpha, liver isoform [K07190]
  PHKA1 (104028183): phosphorylase b kinase regulatory subunit alpha, skeletal muscle isoform [K07190]
  PHKB (104030731): phosphorylase b kinase regulatory subunit beta [K07190]
  104028585: myosin light chain kinase, smooth muscle-like [K00907; EC 2.7.11.18]
  MYLK3 (104033820): myosin light chain kinase 3 [K00907; EC 2.7.11.18]
  MYLK4 (104034150): LOW QUALITY PROTEIN: myosin light chain kinase 3-like [K00907; EC 2.7.11.18]
  CAMK1G (104039009): calcium/calmodulin-dependent protein kinase type 1G [K08794; EC 2.7.11.17]
  CAMK2G (104029125): calcium/calmodulin-dependent protein kinase type II subunit delta [K04515; EC 2.7.11.17]
  CAMK2D (104029451): calcium/calmodulin-dependent protein kinase type II subunit delta-like [K04515; EC 2.7.11.17]
  CAMK2A (104030259): calcium/calmodulin-dependent protein kinase type II subunit alpha [K04515; EC 2.7.11.17]
  PPP3CC (104027772): serine/threonine-protein phosphatase 2B catalytic subunit gamma isoform [K04348; EC 3.1.3.16]
  PPP3CB (104033335): serine/threonine-protein phosphatase 2B catalytic subunit beta isoform isoform X1 [K04348; EC 3.1.3.16]
  PPP3CA (104038881): serine/threonine-protein phosphatase 2B catalytic subunit alpha isoform [K04348; EC 3.1.3.16]
  PPP3R1 (104025844): calcineurin subunit B type 1 [K06268]
  TFEB (104036344): transcription factor EB [K15590]
  NFATC1 (104027441): uncharacterized protein LOC104027441 [K04446]
  NFATC1 (104038690): nuclear factor of activated T-cells, cytoplasmic 1 [K04446]
  NFATC2 (104032437): nuclear factor of activated T-cells, cytoplasmic 2 [K17332]
  NOS1 (104029088): nitric oxide synthase, brain isoform X1 [K13240; EC 1.14.13.39]
  NOS2 (104035562): nitric oxide synthase, inducible [K13241; EC 1.14.13.39]
  PDE1A (104030149): calcium/calmodulin-dependent 3',5'-cyclic nucleotide phosphodiesterase 1A-like [K13755; EC 3.1.4.17]
  PDE1A (104032451): LOW QUALITY PROTEIN: calcium/calmodulin-dependent 3',5'-cyclic nucleotide phosphodiesterase 1A [K13755; EC 3.1.4.17]
  PTK2B (104027161): LOW QUALITY PROTEIN: protein-tyrosine kinase 2-beta [K05871; EC 2.7.10.2]
  ITPKA (104028209): inositol-trisphosphate 3-kinase A [K00911; EC 2.7.1.127]
  PRKCA (104033866): protein kinase C alpha type [K02677; EC 2.7.11.13]
